Organism: Pyrinomonas methylaliphatogenes. Proteins placed by automatic annotation (unreviewed entries).

Sub-pathway: 1-deoxy-D-xylulose 5-phosphate from D-glyceraldehyde 3-phosphate and pyruvate
Step 1 of 1: 1-deoxy-D-xylulose-5-phosphate synthase (EC 2.2.1.7). Genes: dxs (PYK22_02038, A0A0B6X0G3)
  D-glyceraldehyde 3-phosphate + pyruvate + H(+) = 1-deoxy-D-xylulose 5-phosphate + CO2 [RHEA:12605]

Pathway: 1-deoxy-D-xylulose 5-phosphate biosynthesis (metabolic intermediate biosynthesis) in Pyrinomonas methylaliphatogenes.
